Organism: Pseudoxanthomonas suwonensis. Proteins placed by automatic annotation (unreviewed entries).

Sub-pathway: L-alanine and anthranilate from L-kynurenine
Step 1 of 1: kynureninase (EC 3.7.1.3). Genes: kynU (WQ53_15015, A0A0E3Z498)
  L-kynurenine + H2O = anthranilate + L-alanine + H(+) [RHEA:16813]
  3-hydroxy-L-kynurenine + H2O = 3-hydroxyanthranilate + L-alanine + H(+) [RHEA:25143]

Pathway: L-kynurenine degradation (amino-acid degradation) in Pseudoxanthomonas suwonensis.
